A KEGG organism pathway
Organism: Lactobacillus acetotolerans (Prokaryotes > Bacteria > Bacilli > Lactobacillus)
Genes are placed on KEGG's reference pathway by orthology. The organism may not use every step.

[Reactions]
  2-Carboxy-2,5-dihydro-5-oxofuran-2-acetate <=> 2-Oxo-2,3-dihydrofuran-5-acetate. 2-Carboxy-2,5-dihydro-5-oxofuran-2-acetate <=> 2-Oxo-2,3-dihydrofuran-5-acetate + CO2 (R03470, EC 4.1.1.44). Catalysed by 4-carboxymuconolactone decarboxylase: LBAT_1513, LBAT_0589.
  Acetoacetyl-CoA => Acetyl-CoA. 2 Acetyl-CoA <=> CoA + Acetoacetyl-CoA (R00238, EC 2.3.1.9). Catalysed by acetyl-CoA C-acetyltransferase: LBAT_1229.

The pathway described above: Benzoate degradation - Lactobacillus acetotolerans
KEGG pathway lae00362
Class: Metabolism > Xenobiotics biodegradation and metabolism
